# Rdh5
Organism: Mus musculus (translated from human by orthology)
Identifier: O55240
Protein name: Retinol dehydrogenase 5

Regulation collected from pathway and interaction resources:
1. Ar (Androgen receptor) regulates transcription of Rdh5 [HTRIdb; PMID 20610535]
2. Binding partners, no direction known: Rgr [HPRD, SPIKE; PMID 11274198, 16189514]; Rlbp1 [HPRD, SPIKE; PMID 12536149, 16189514]